# Nucleotide metabolism > pyrimidines > catabolism > beta-ureidopropionase (PYD3)

Organism: Malus domestica
Source: MapMan bin assignment (PLAZA 5.0)

Genes assigned to this bin (2):
- MD05G1048000
- MD10G1054600

Identifier: 6.2.4.5
Parent bin: Nucleotide metabolism > pyrimidines > catabolism
